Organism: Photorhabdus luminescens. Proteins placed by automatic annotation (unreviewed entries).

Sub-pathway: (R)-pantoate from 3-methyl-2-oxobutanoate
Step 1 of 2: 3-methyl-2-oxobutanoate hydroxymethyltransferase (EC 2.1.2.11). Genes: panB (SAMN02982990_01824, A0A1G5QJF6)
  (6R)-5,10-methylene-5,6,7,8-tetrahydrofolate + 3-methyl-2-oxobutanoate + H2O = 2-dehydropantoate + (6S)-5,6,7,8-tetrahydrofolate [RHEA:11824]
Step 2 of 2: 2-dehydropantoate 2-reductase (EC 1.1.1.169). Genes: SAMN02982990_00474 (A0A1G5PWC0)
  (R)-pantoate + NADP(+) = 2-dehydropantoate + NADPH + H(+) [RHEA:16233]

Sub-pathway: beta-alanine from L-aspartate
Step 1 of 1: aspartate 1-decarboxylase (EC 4.1.1.11). Genes: panD (SAMN02982990_01822, A0A1G5QJJ8)
  L-aspartate + H(+) = beta-alanine + CO2 [RHEA:19497]

Sub-pathway: (R)-pantothenate from (R)-pantoate and beta-alanine
Step 1 of 1: pantoate--beta-alanine ligase (AMP-forming) (EC 6.3.2.1). Genes: panC (SAMN02982990_01823, A0A1G5QKA3)
  (R)-pantoate + beta-alanine + ATP = (R)-pantothenate + AMP + diphosphate + H(+) [RHEA:10912]

Pathway: (R)-pantothenate biosynthesis (cofactor biosynthesis) in Photorhabdus luminescens.
